Tetrahydrobiopterin metabolism in Brevibacillus agri BAB 2500
Subsystem of AGORA2 Brevibacillus agri BAB 2500, a genome-scale metabolic model of Brevibacillus agri BAB 2500, version 2.01. It holds 4 reactions and 6 genes.

1. GTP Cyclohydrolase I, EC 3.5.4.16
   GTP + H2O -> 7,8-dihydroneopterin 3-triphosphate(4-) + Formate + H+  (cytosol)
   Genes: 1246477.3.2625_1.peg

2. Tetrahydrobiopterin-4A-Carbinolamine Dehydratase
   4a-hydroxytetrahydrobiopterin -> 6,7-dihydrobiopterin + H2O  (cytosol)
   Genes: g.25856.CDS.628

3. 6, 7-Dihydropteridine Reductase, EC 1.5.1.34
   6,7-dihydrobiopterin + H+ + NADH -> NAD+ + 5,6,7,8-tetrahydrobiopterin  (cytosol)
   Genes: g.25856.CDS.5300 or g.25856.CDS.5419 or g.25856.CDS.3190 or g.25856.CDS.3657

4. NADPH:6, 7-Dihydropteridine Oxidoreductase Ec:1.5.1.34
   6,7-dihydrobiopterin + H+ + NADPH -> NADP+ + 5,6,7,8-tetrahydrobiopterin  (cytosol)
   Genes: g.25856.CDS.3190 or g.25856.CDS.3657 or g.25856.CDS.5300 or g.25856.CDS.5419